# Enzyme classification > EC_3 hydrolases > EC_3 > 6 hydrolase acting on acid anhydride

Organism: Chondrus crispus
Source: MapMan bin assignment (Mercator4 X4, Ensembl Plants 39)

Genes assigned to this bin (11):
CHC_T00006591001, CHC_T00009365001, CHC_T00001236001, CHC_T00008749001, CHC_T00004658001, CHC_T00000276001, CHC_T00006037001, CHC_T00007234001, CHC_T00009174001, CHC_T00009409001, CHC_T00008291001

Identifier: 50.3.6
Parent bin: Enzyme classification > EC_3 hydrolases
